Organism: Solanum lycopersicum
Source: MapMan bin assignment (MapMan store resource 539)

Genes assigned to this bin (2):
- Solyc05g041220
- Solyc07g045550

MapMan bin: RNA biosynthesis > transcriptional regulation > transcription factor (SAP)
Identifier: 15.5.45
Parent bin: RNA biosynthesis > transcriptional regulation
